# Streptomycin biosynthesis - Anaerolinea thermophila
KEGG pathway atm00521
Organism: Anaerolinea thermophila (Prokaryotes > Bacteria > Chloroflexota > Anaerolinea)
Projected from a reference pathway through KEGG orthologs, so not all of it need apply to this organism.
Class: Metabolism > Biosynthesis of other secondary metabolites

Streptomycin is an aminocyclitol-aminoglycoside antibiotic produced by Streptomyces griseus. Streptomycin consists of aminocyclitol (streptidine), 6-deoxyhexose (streptose), and N-methyl-L-glucosamine moieties, which are formed by independent biosynthetic pathways. All of the moieties are derived from D-glucose. The streptidine moiety is synthesized via myo-inositol, which is then oxidized at C-1 and transaminated to give scyllo-inosamine. After phosphorylation, the compound is transamidinated by arginine. The same procedure is repeated at the C-3 position. The streptose moiety is made from D-glucose via a dTDP-glucose pathway. The exact biosynthetic route for the N-methyl-L-glucosamine moiety is unknown, though the biosynthetic gene cluster have been proposed.

dTDP-L-Rha biosynthesis, Glc-1P => dTDP-L-Rha (module M00793, complete in this genome):
Step 1: D-Glucose 1-phosphate => dTDP-glucose. dTTP + D-Glucose 1-phosphate <=> Diphosphate + dTDP-glucose (R02328, EC 2.7.7.24). Catalysed by glucose-1-phosphate thymidylyltransferase: rmlA (ANT_29330), ANT_03150.
Step 2: dTDP-glucose => dTDP-4-oxo-6-deoxy-D-glucose. dTDP-glucose <=> dTDP-4-oxo-6-deoxy-D-glucose + H2O (R06513, EC 4.2.1.46). Catalysed by dTDP-glucose 4,6-dehydratase: rmlB (ANT_29340), ANT_11670.
Step 3: dTDP-4-oxo-6-deoxy-D-glucose <=> dTDP-4-dehydro-beta-L-rhamnose (R06514, EC 5.1.3.13). Catalysed by dTDP-4-dehydrorhamnose 3,5-epimerase: rmlC (ANT_29350).
Step 4: dTDP-4-dehydro-beta-L-rhamnose => dTDP-L-rhamnose. dTDP-L-rhamnose + NADP+ <=> dTDP-4-dehydro-beta-L-rhamnose + NADPH + H+ (R02777, EC 1.1.1.133). Catalysed by dTDP-4-dehydrorhamnose reductase: rmlD (ANT_06350), rmlD (ANT_29320).

Further reactions:
- D-Glucose 6-phosphate <=> 1D-myo-Inositol 3-phosphate (R07324, EC 5.5.1.4). Catalysed by myo-inositol-1-phosphate synthase: ANT_12130.
- 1D-myo-Inositol 3-phosphate => myo-Inositol. 1D-myo-Inositol 3-phosphate + H2O <=> myo-Inositol + Orthophosphate (R01187, EC 3.1.3.25). Catalysed by myo-inositol-1(or 4)-monophosphatase: suhB (ANT_05880).
- D-Glucose => D-Glucose 6-phosphate. ATP + D-Glucose <=> ADP + D-Glucose 6-phosphate (R00299, EC 2.7.1.2). Catalysed by glucokinase: glk (ANT_13270).

Modules complete in this genome:
- dTDP-L-Rha biosynthesis, Glc-1P => dTDP-L-Rha (M00793)
